# Biosynthesis of siderophore group nonribosomal peptides - Actinoplanes ianthinogenes
KEGG pathway aih01053
Organism: Actinoplanes ianthinogenes (Prokaryotes > Bacteria > Actinomycetota > Actinoplanes)
Projected from a reference pathway through KEGG orthologs, so not all of it need apply to this organism.
Class: Metabolism > Metabolism of terpenoids and polyketides

Reactions
* 2,3-Dihydroxybenzoate => Enterochelin. 6 ATP + 3 2,3-Dihydroxybenzoate + 3 L-Serine <=> Enterochelin + 6 AMP + 6 Diphosphate (R07644, EC 6.3.2.14). Catalysed by enterobactin synthetase component D / holo-[acyl-carrier protein] synthase: Aiant_25640, Aiant_27650.
* Isochorismate => Salicylate. Isochorismate <=> Salicylate + Pyruvate (R06602, EC 4.2.99.21). Catalysed by isochorismate pyruvate lyase: Aiant_06880.
